L-isoleucine biosynthesis I (from threonine)

Organism: Marchantia polymorpha
Source: MpolymorphaCyc enzyme list, placed on PMN pathways by enzyme name (computationally predicted pathway/genome database)

Identifier: ILEUSYN-PWY
Pathway class: L-isoleucine Biosynthesis
Part of: superpathway of branched chain amino acid biosynthesis; superpathway of L-isoleucine biosynthesis I; superpathway of isoleucine and valine biosynthesis
Linked pathways: L-threonine -> L-threonine biosynthesis
Evidence in the reference record: experimental

Summary (from the reference record of this pathway):
All three branched-chain amino acids, leucine, isoleucine and valine, are essential amino acids, which human and animals must obtain from their diet. The biosynthesis pathways in plants are largely inferred from microbial pathways. Valine and leucine are both derived from pyruvate. Their biosynthesis shares the same initial steps. On the other hand, isoleucine is derived from threonine. However, the isoleucine biosynthesis pathway is almost parallel to valine biosynthesis, except for its first step which involves a threonine deaminase. These two pathways share four common enzymes, each enzyme has dual substrate specificity. Many steps in the branched-chain amino acid biosynthesis pathways are commercially significant targets for herbicides. They include threonine deaminase, acetolactate synthase, and ketol-acid reductoisomerase. This pathway occurs in plastids.

Reactions in order:
1. L-threonine => (Z)-2-aminobutenoate + H2O (RXN-15122)
   enzyme: threonine deaminase, encoded by Mapoly0148s0008
2. (Z)-2-aminobutenoate => 2-iminobutanoate (RXN-15121; spontaneous)
3. 2-iminobutanoate + H2O => 2-oxobutanoate + ammonium (EC 3.5.99.10; RXN-15123; spontaneous)
   follows step 1
4. H+ + pyruvate + 2-oxobutanoate => (S)-2-aceto-2-hydroxybutanoate + CO2 (EC 2.2.1.6; ACETOOHBUTSYN-RXN)
   no enzyme is linked to this step in the database
   follows step 1
5. H+ + (S)-2-aceto-2-hydroxybutanoate + NADPH => (R)-2,3-dihydroxy-3-methylpentanoate + NADP+ (EC 1.1.1.86; ACETOOHBUTREDUCTOISOM-RXN)
   no enzyme is linked to this step in the database
6. (R)-2,3-dihydroxy-3-methylpentanoate => (3S)-3-methyl-2-oxopentanoate + H2O (EC 4.2.1.9; DIHYDROXYMETVALDEHYDRAT-RXN)
   no enzyme is linked to this step in the database
7. L-glutamate + (3S)-3-methyl-2-oxopentanoate => L-isoleucine + 2-oxoglutarate (EC 2.6.1.42; BRANCHED-CHAINAMINOTRANSFERILEU-RXN)
   no enzyme is linked to this step in the database

Genes (1): Mapoly0148s0008
